A KEGG organism pathway
Organism: Paenibacillus macerans (Prokaryotes > Bacteria > Bacilli > Paenibacillus)
The steps and any description are KEGG's general ones. This genome's genes are matched to them by orthology.
Only part of this genome's gene assignments is listed here.

[Reactions]
  3-Oxopropanoate => Acetyl-CoA. 3-Oxopropanoate + CoA + NAD+ <=> Acetyl-CoA + CO2 + NADH + H+ (R00705, EC 1.2.1.18, 1.2.1.27). Catalysed by malonate-semialdehyde dehydrogenase (acetylating) / methylmalonate-semialdehyde dehydrogenase: iolA (LMZ02_14775).
  3-Oxopropanoate => Acetyl-CoA. 3-Oxopropanoate + CoA + NADP+ <=> Acetyl-CoA + CO2 + NADPH + H+ (R00706, EC 1.2.1.18). Catalysed by malonate-semialdehyde dehydrogenase (acetylating) / methylmalonate-semialdehyde dehydrogenase: iolA.
  Oxaloacetate + Propanoyl-CoA <=> 2-Methylcitrate. 2-Methylcitrate + CoA <=> Propanoyl-CoA + Oxaloacetate + H2O (R00931, EC 2.3.3.5). Catalysed by 2-methylcitrate synthase: citZ (LMZ02_15155).
  (Z)-But-2-ene-1,2,3-tricarboxylate <=> (2S,3R)-3-Hydroxybutane-1,2,3-tricarboxylate. (2S,3R)-3-Hydroxybutane-1,2,3-tricarboxylate <=> (Z)-But-2-ene-1,2,3-tricarboxylate + H2O (R04425, EC 4.2.1.99). Catalysed by aconitate hydratase A / 2-methylisocitrate dehydratase: acnA (LMZ02_10170).
  Propanoyl-CoA <=> Propionyladenylate. Propionyladenylate + CoA <=> AMP + Propanoyl-CoA (R00926, EC 6.2.1.1). Catalysed by acetyl-CoA synthetase: LMZ02_22140, acsA (LMZ02_25840).
  Propionyladenylate <=> Propanoate. ATP + Propanoate <=> Diphosphate + Propionyladenylate (R01354, EC 6.2.1.1). Catalysed by acetyl-CoA synthetase: LMZ02_22140, acsA.
  Propanoyl-CoA => 2-Oxobutanoate. 2 Oxidized ferredoxin + 2-Oxobutanoate + CoA <=> 2 Reduced ferredoxin + Propanoyl-CoA + CO2 + 2 H+ (R01199, EC 1.2.7.1). Catalysed by pyruvate ferredoxin oxidoreductase alpha subunit: LMZ02_23040; pyruvate ferredoxin oxidoreductase gamma subunit: LMZ02_23045.
  2-Oxobutanoate <=> Propanoyl-CoA. 2-Oxobutanoate + CoA <=> Propanoyl-CoA + Formate (R06987, EC 2.3.1.54). Catalysed by formate C-acetyltransferase: pflB (LMZ02_25400).
  Enzyme N6-(S-propyldihydrolipoyl)lysine => Enzyme N6-(dihydrolipoyl)lysine + Propanoyl-CoA. Propanoyl-CoA + Enzyme N6-(dihydrolipoyl)lysine <=> CoA + Enzyme N6-(S-propyldihydrolipoyl)lysine (R10998, EC 2.3.1.168). Catalysed by 2-oxoisovalerate dehydrogenase E2 component (dihydrolipoyl transacylase): LMZ02_25100.
  Enzyme N6-(dihydrolipoyl)lysine => Enzyme N6-(lipoyl)lysine. Enzyme N6-(dihydrolipoyl)lysine + NAD+ <=> Enzyme N6-(lipoyl)lysine + NADH + H+ (R07618, EC 1.8.1.4). Catalysed by dihydrolipoyl dehydrogenase: lpdA (LMZ02_20385), lpdA (LMZ02_25115).
  Propanoate <=> Propanoyl phosphate. ATP + Propanoate <=> ADP + Propanoyl phosphate (R01353, EC 2.7.2.1). Catalysed by acetate kinase: LMZ02_24310, LMZ02_30855.
  Propenoyl-CoA => Propanoyl-CoA. Propanoyl-CoA + NADP+ <=> Propenoyl-CoA + NADPH + H+ (R00919, EC 1.3.1.-). Catalysed by acrylyl-CoA reductase (NADPH): LMZ02_23035.
  beta-Alanine <=> 3-Oxopropanoate. beta-Alanine + 2-Oxoglutarate <=> 3-Oxopropanoate + L-Glutamate (R00908, EC 2.6.1.19). Catalysed by 4-aminobutyrate aminotransferase: LMZ02_09625.
  Acetyl-CoA => Malonyl-CoA. ATP + Acetyl-CoA + HCO3- <=> ADP + Orthophosphate + Malonyl-CoA (R00742, EC 6.4.1.2). Catalysed by acetyl-CoA carboxylase, biotin carboxylase subunit: accC (LMZ02_25210); acetyl-CoA carboxylase carboxyl transferase subunit beta: accD (LMZ02_15120); acetyl-CoA carboxylase biotin carboxyl carrier protein: accB (LMZ02_25215).
  (S)-Methylmalonate semialdehyde => Propanoyl-CoA. (S)-Methylmalonate semialdehyde + CoA + NAD+ <=> Propanoyl-CoA + CO2 + NADH + H+ (R00935, EC 1.2.1.27). Catalysed by malonate-semialdehyde dehydrogenase (acetylating) / methylmalonate-semialdehyde dehydrogenase: iolA.
  Succinate <=> Succinyl-CoA. ATP + Succinate + CoA <=> ADP + Orthophosphate + Succinyl-CoA (R00405, EC 6.2.1.5). Catalysed by succinyl-CoA synthetase alpha subunit: sucD (LMZ02_23585); succinyl-CoA synthetase beta subunit: sucC (LMZ02_23590).
  2-Hydroxybutanoic acid <=> 2-Oxobutanoate. 2-Hydroxybutanoic acid + NAD+ <=> 2-Oxobutanoate + NADH + H+ (R01000, EC 1.1.1.27). Catalysed by L-lactate dehydrogenase: LMZ02_20615, LMZ02_29510.
  Glycerone phosphate => Methylglyoxal. Glycerone phosphate <=> Methylglyoxal + Orthophosphate (R01016, EC 4.2.3.3). Catalysed by methylglyoxal synthase: mgsA (LMZ02_24395).
  Propane-1,2-diol <=> (S)-Lactaldehyde. Propane-1,2-diol + NAD+ <=> (S)-Lactaldehyde + NADH + H+ (R02257, EC 1.1.1.77). Catalysed by lactaldehyde reductase: fucO (LMZ02_01670).

The pathway described above: Propanoate metabolism - Paenibacillus macerans
KEGG pathway pmae00640
Class: Metabolism > Carbohydrate metabolism
